Multi-process regulation > Rop-GTPase regulatory system > GTPase interactive protein kinase (NCRK)
Arabidopsis thaliana, MapMan bin assignment (PLAZA 5.0)

Identifier: 27.4.6
Parent bin: Multi-process regulation > Rop-GTPase regulatory system

Genes assigned to this bin (1):
- NCRK (Protein kinase superfamily protein)
